Protein biosynthesis > ribosome biogenesis > rRNA biosynthesis > ITS2 rRNA removal > pre-rRNA cleavage factor (LAS1)
Physcomitrium patens, MapMan bin assignment (PLAZA 5.0)

Identifier: 17.1.1.9.1
Parent bin: Protein biosynthesis > ribosome biogenesis > rRNA biosynthesis > ITS2 rRNA removal

Genes assigned to this bin (2):
- LOC112282440 (uncharacterized LOC112282440)
- Pp3c25_13080
